Organism: Rahnella woolbedingensis. Proteins placed by automatic annotation (unreviewed entries).

Member: 3-deoxy-manno-octulosonate-8-phosphatase (EC 3.1.3.45). Genes: kdsC (D6C13_04245, A0A419ND90)
  3-deoxy-alpha-D-manno-2-octulosonate-8-phosphate + H2O = 3-deoxy-alpha-D-manno-oct-2-ulosonate + phosphate [RHEA:11500]
Member: 3-deoxy-8-phosphooctulonate synthase (EC 2.5.1.55). Genes: kdsA (D6C13_16765, A0A419N655)
  D-arabinose 5-phosphate + phosphoenolpyruvate + H2O = 3-deoxy-alpha-D-manno-2-octulosonate-8-phosphate + phosphate [RHEA:14053]
Member: UDP-glucuronic acid oxidase (UDP-4-keto-hexauronic acid decarboxylating) (EC 1.1.1.305); UDP-4-amino-4-deoxy-L-arabinose formyltransferase (EC 2.1.2.13). Genes: arnA (D6C13_06510, A0A419NC35)
  UDP-alpha-D-glucuronate + NAD(+) = UDP-beta-L-threo-pentopyranos-4-ulose + CO2 + NADH [RHEA:24702]
  UDP-4-amino-4-deoxy-beta-L-arabinose + (6R)-10-formyltetrahydrofolate = UDP-4-deoxy-4-formamido-beta-L-arabinose + (6S)-5,6,7,8-tetrahydrofolate + H(+) [RHEA:24706]
Member: UDP-4-amino-4-deoxy-L-arabinose aminotransferase (EC 2.6.1.87). Genes: arnB (D6C13_06520, A0A419NBU3)
  UDP-4-amino-4-deoxy-beta-L-arabinose + 2-oxoglutarate = UDP-beta-L-threo-pentopyranos-4-ulose + L-glutamate [RHEA:24710]
Member: undecaprenyl-phosphate 4-deoxy-4-formamido-L-arabinose transferase (EC 2.4.2.53). Genes: arnC (D6C13_06515, A0A419NC49)
  UDP-4-deoxy-4-formamido-beta-L-arabinose + di-trans,octa-cis-undecaprenyl phosphate = 4-deoxy-4-formamido-alpha-L-arabinopyranosyl di-trans,octa-cis-undecaprenyl phosphate + UDP [RHEA:27722]
Member: 4-deoxy-4-formamido-L-arabinose-phosphoundecaprenol deformylase (EC 3.5.1.n3). Genes: arnD (D6C13_06505, A0A419NBX0)
  4-deoxy-4-formamido-alpha-L-arabinopyranosyl di-trans,octa-cis-undecaprenyl phosphate + H2O = 4-amino-4-deoxy-alpha-L-arabinopyranosyl di-trans,octa-cis-undecaprenyl phosphate + formate [RHEA:27734]
Member: Kdo2-lipid IVA acyltransferase (EC 2.3.1.241). Genes: lpxL (D6C13_21175, A0A419N3P0)
  an alpha-Kdo-(2->4)-alpha-Kdo-(2->6)-lipid IVA + a fatty acyl-[ACP] = an alpha-Kdo-(2->4)-alpha-Kdo-(2->6)-(acyl)-lipid IVA + holo-[ACP] [RHEA:69396]
Member: acyl-Kdo2-lipid IVA acyltransferase (EC 2.3.1.243). Genes: msbB (D6C13_02055, A0A419NER5)
  an alpha-Kdo-(2->4)-alpha-Kdo-(2->6)-(acyl)-lipid IVA + a fatty acyl-[ACP] = an alpha-Kdo-(2->4)-alpha-Kdo-(2->6)-lipid A + holo-[ACP] [RHEA:69400]
Member: Kdo2-lipid IVA palmitoleoyltransferase (EC 2.3.1.242). Genes: lpxP (D6C13_03970, A0A419ND37)
  an alpha-Kdo-(2->4)-alpha-Kdo-(2->6)-lipid IVA + a fatty acyl-[ACP] = an acyl-alpha-Kdo-(2->4)-alpha-Kdo-(2->6)-lipid IVA + holo-[ACP] [RHEA:74287]
Member: Kdo2-lipid A phosphotransferase (EC 2.7.4.29). Genes: lpxT (D6C13_02745, A0A419NDN1)
  an alpha-Kdo-(2->4)-alpha-Kdo-(2->6)-lipid A + di-trans,octa-cis-undecaprenyl diphosphate = an alpha-D-Kdo-(2->4)-alpha-D-Kdo-(2->6)-lipid A 1-diphosphate + di-trans,octa-cis-undecaprenyl phosphate [RHEA:74291]
Other members. Genes: arnE (D6C13_06495, A0A419NC70), arnF (D6C13_06490, A0A419NCC1)

Pathway: lipopolysaccharide biosynthesis (bacterial outer membrane biogenesis) in Rahnella woolbedingensis.
